Organism: Gluconacetobacter takamatsuzukensis. Proteins placed by automatic annotation (unreviewed entries).

Sub-pathway: 4-methyl-5-(2-phosphoethyl)-thiazole from 5-(2-hydroxyethyl)-4-methylthiazole
Step 1 of 1: hydroxyethylthiazole kinase (EC 2.7.1.50). Genes: thiM (HLH27_01960, A0A7W4PMP3)
  5-(2-hydroxyethyl)-4-methylthiazole + ATP = 4-methyl-5-(2-phosphooxyethyl)-thiazole + ADP + H(+) [RHEA:24212]

Sub-pathway: thiamine phosphate from 4-amino-2-methyl-5-diphosphomethylpyrimidine and 4-methyl-5-(2-phosphoethyl)-thiazole
Step 1 of 1: thiamine phosphate synthase (EC 2.5.1.3). Genes: thiE (HLH27_00240, A0A7W4PMW7)
  2-(2-carboxy-4-methylthiazol-5-yl)ethyl phosphate + 4-amino-2-methyl-5-(diphosphooxymethyl)pyrimidine + 2 H(+) = thiamine phosphate + CO2 + diphosphate [RHEA:47848]
  2-[(2R,5Z)-2-carboxy-4-methylthiazol-5(2H)-ylidene]ethyl phosphate + 4-amino-2-methyl-5-(diphosphooxymethyl)pyrimidine + 2 H(+) = thiamine phosphate + CO2 + diphosphate [RHEA:47844]
  4-methyl-5-(2-phosphooxyethyl)-thiazole + 4-amino-2-methyl-5-(diphosphooxymethyl)pyrimidine + H(+) = thiamine phosphate + diphosphate [RHEA:22328]

Sub-pathway: thiamine diphosphate from thiamine phosphate
Step 1 of 1: thiamine-phosphate kinase (EC 2.7.4.16). Genes: thiL (HLH27_05110, A0A7W4PQC4)
  thiamine phosphate + ATP = thiamine diphosphate + ADP [RHEA:15913]

Not placed at a step:
Member: phosphomethylpyrimidine synthase (EC 4.1.99.17). Genes: thiC (HLH27_00635, A0A7W4PMF4)
  5-amino-1-(5-phospho-beta-D-ribosyl)imidazole + S-adenosyl-L-methionine = 4-amino-2-methyl-5-(phosphooxymethyl)pyrimidine + CO + 5'-deoxyadenosine + formate + L-methionine + 3 H(+) [RHEA:24840]
Member: thiazole synthase (EC 2.8.1.10). Genes: thiG (HLH27_07305, A0A7W4KDE2)
  [ThiS sulfur-carrier protein]-C-terminal-Gly-aminoethanethioate + 2-iminoacetate + 1-deoxy-D-xylulose 5-phosphate = [ThiS sulfur-carrier protein]-C-terminal Gly-Gly + 2-[(2R,5Z)-2-carboxy-4-methylthiazol-5(2H)-ylidene]ethyl phosphate + 2 H2O + H(+) [RHEA:26297]
Other members. Genes: thiD (HLH27_02060, A0A7W4KBB6)

Pathway: thiamine diphosphate biosynthesis (cofactor biosynthesis) in Gluconacetobacter takamatsuzukensis.
